# RNA processing > messenger ribonucleoparticle (mRNP) export > TREX/THO mRNP trafficking complex > regulatory mRNA export factor (ZC11A)

Organism: Olea europaea
Source: MapMan bin assignment (PLAZA 5.0)

Genes assigned to this bin (3):
- Oeu006356.1
- Oeu001129.1
- Oeu044053.1

Identifier: 16.10.1.6
Parent bin: RNA processing > messenger ribonucleoparticle (mRNP) export > TREX/THO mRNP trafficking complex
